Pathway: beta-Lactam resistance - Oxalobacter vibrioformis
KEGG pathway ovb01501
Organism: Oxalobacter vibrioformis (Prokaryotes > Bacteria > Betaproteobacteria > Oxalobacter)
Genes are placed on KEGG's reference pathway by orthology. The organism may not use every step.
Only part of this genome's gene assignments is listed here.
Class: Human Diseases > Drug resistance: antimicrobial

The beta-lactam antibiotics are the most widely used group of antibiotics, which exert their effect by interfering with the structural crosslinking of peptidoglycans in bacterial cell walls. Over the past decades, a rapid increase in the number of beta-lactam-resistant clinical isolates is observed. Bacterial resistance to beta-lactam antibiotics can be achieved by any of the following strategies: producing inactivating enzymes called beta-lactamases, altering the beta-lactam targets of penicillin-binding proteins (PBPs), reducing transport of beta-lactams into the periplasmic space via changes in porins, and using the mechanisms for exclusion of beta-lactams by way of efflux pumps. Resistance may result from intrinsic properties of organisms, through gene mutations, and through plasmid- and transposon-specified genes.

Interactions and regulation (reference wiring, genes placed by orthology):
- beta-Lactam antibiotics inhibits NB640_08010 [mrcA], mrdA, NB640_05730 [ftsI] and the complex of NB640_10275 [acrA] + NB640_04650 [oprM]/NB640_09450 [oprM].

Genes:
- nagZ (NB640_03810): beta-N-acetylhexosaminidase [K01207; EC 3.2.1.52]
- NB640_10275: efflux RND transporter periplasmic adaptor subunit [K03585]
- NB640_05730: penicillin-binding protein 2 [K03587; EC 3.4.16.4]
- NB640_08010: penicillin-binding protein 1A [K05366; EC 2.4.99.28, 3.4.16.4]
- mrdA (NB640_03555): penicillin-binding protein 2 [K05515; EC 3.4.16.4]
- NB640_04650: efflux transporter outer membrane subunit [K18139]
- NB640_09450: efflux transporter outer membrane subunit [K18139]
